MapMan bin: Carbohydrate metabolism > nucleotide sugar biosynthesis > UDP-N-acetylglucosamine biosynthesis > de novo biosynthesis > glutamine:fructose-6-phosphate amidotransferase
Species: Lactuca sativa
Database: MapMan bin assignment (PLAZA 5.0)
Identifier: 3.13.9.1.1
Parent bin: Carbohydrate metabolism > nucleotide sugar biosynthesis > UDP-N-acetylglucosamine biosynthesis > de novo biosynthesis

Genes assigned to this bin (3):
- Lsat_1_v5_gn_3_45201
- Lsat_1_v5_gn_1_104980
- Lsat_1_v5_gn_1_126760
